Biotin metabolism in Nevskia ramosa DSM 11499
Subsystem of AGORA2 Nevskia ramosa DSM 11499, a genome-scale metabolic model of Nevskia ramosa DSM 11499, version 2.01. It holds 6 reactions and 8 genes.
Reactions are grouped by the subsystem they have in other AGORA2 strains.

1. 8-amino-7-oxononanoate synthase, EC 2.3.1.47
   L-alanine + H+ + Pimeloyl-CoA <=> 8-Amino-7-oxononanoate + CO2 + CoA  (cytoplasm)
   Genes: g.207204.CDS.679 or g.207204.CDS.63

2. adenosylmethionine-8-amino-7-oxononanoate transaminase, EC 2.6.1.62
   8-Amino-7-oxononanoate + S-Adenosyl-L-methionine <=> S-Adenosyl-4-methylthio-2-oxobutanoate + 7,8-Diaminononanoate  (cytoplasm)
   Genes: g.207204.CDS.1446

3. dethiobiotin synthase, EC 6.3.3.3
   ATP + CO2 + 7,8-Diaminononanoate => ADP + Dethiobiotin + 3 H+ + phosphate  (cytoplasm)
   Genes: g.207204.CDS.592

4. Biotin synthase, EC 2.8.1.6
   S-Adenosyl-L-methionine + Dethiobiotin + Sulfur => Biotin + 5-Deoxyadenosine + H+ + L-methionine  (cytoplasm)
   Genes: g.207204.CDS.187

5. biotin-[acetyl-CoA-carboxylase] ligase, irreversible, EC 6.2.1.11, 6.3.4.9, 6.3.4.10, 6.3.4.11, 6.3.4.15
   Biotinyl-5-AMP + Diphosphate => ATP + Biotin + H+  (cytoplasm)
   Genes: g.207204.CDS.2993

6. biotin-carboxyl-carrier-protein:carbon-dioxide ligase (ADP-forming)
   Holocarboxylase (biotin covalent bound to Lys residue of apoC) + ATP + Bicarbonate => ADP + Carboxybiotin-carboxyl-carrier protein + H+ + phosphate  (cytoplasm)
   Genes: g.207204.CDS.2993 and g.207204.CDS.3428 and g.207204.CDS.2993 and g.207204.CDS.3861

Genes: g.207204.CDS.1446, g.207204.CDS.679, g.207204.CDS.63, g.207204.CDS.2993, g.207204.CDS.3428, g.207204.CDS.3861, g.207204.CDS.187, g.207204.CDS.592